Fatty acids biosynthesis in Geovibrio thiophilus DSM 11263

Genome GCF_004087915.1 (Deferribacterota); 11 of 15 orthologous groups present.

- AccA, Acetyl-CoA carboxylase alpha subunit (COG0825; EC 6.4.1.2): EP073_RS05540 (WP_128466171.1, 318 aa)
- AccB, Biotin carboxyl carrier protein (COG0511): EP073_RS12915 (WP_128467579.1, 156 aa)
- AccD, Acetyl-CoA carboxylase beta subunit (COG0777; EC 6.4.1.2): EP073_RS09010 (WP_128466820.1, 282 aa)
- FabD, Malonyl CoA-acyl carrier protein transacylase (COG0331; EC 2.3.1.39): EP073_RS00360 (WP_128465193.1, 305 aa)
- FabH, 3-oxoacyl-[acyl-carrier-protein] synthase III (COG0332; EC 2.3.1.41;EC 2.3.1.180): EP073_RS00355 (WP_128465192.1, 325 aa)
- FabG, 3-oxoacyl-[acyl-carrier-protein] reductase (COG1028; EC 1.1.1.100): EP073_RS00365 (WP_128465194.1, 247 aa), EP073_RS03445 (WP_128465777.1, 240 aa), EP073_RS13040 (WP_128467604.1, 249 aa)
- FabA, 3-hydroxymyristoyl/3-hydroxydecanoyl-[acyl carrier protein] dehydratase (COG0764; EC 4.2.1.59): EP073_RS11650 (WP_128467315.1, 144 aa)
- FabI, Enoyl-[acyl-carrier-protein] reductase (COG0623; EC 1.3.1.9): EP073_RS02705 (WP_128465631.1, 255 aa)
- FabB, 3-oxoacyl-[acyl-carrier-protein] synthase (COG0304; EC 2.3.1.41): EP073_RS00375 (WP_128465196.1, 412 aa), EP073_RS07670 (WP_241653977.1, 420 aa)
- CaiD, Enoyl-CoA hydratase/carnithine racemase (COG1024; EC 4.2.1.17;EC 4.2.1.149): EP073_RS02485 (WP_128465590.1, 260 aa), EP073_RS02490 (WP_128465591.1, 215 aa), EP073_RS10670 (WP_128467132.1, 258 aa)
- AcpP, Acyl carrier protein (COG0236): EP073_RS00370 (WP_128465195.1, 76 aa)
Not found in this genome: AccC (COG0439), PaaJ (COG0183), FadB (COG1250), CaiA (COG1960)
